A KEGG organism pathway
Organism: Gasterosteus aculeatus (three-spined stickleback) (Eukaryotes > Animals > Fishes > other Teleostei)
Genes are placed on KEGG's reference pathway by orthology. The organism may not use every step.

## Reactions
* cis-4-Hydroxy-D-proline => 1-Pyrroline-4-hydroxy-2-carboxylate. cis-4-Hydroxy-D-proline + Oxygen <=> 1-Pyrroline-4-hydroxy-2-carboxylate + Hydrogen peroxide (R04221, EC 1.4.3.3). Catalysed by D-amino-acid oxidase: 120831316.
* D-Ornithine => 5-Amino-2-oxopentanoic acid. D-Ornithine + H2O + Oxygen <=> 5-Amino-2-oxopentanoic acid + Ammonia + Hydrogen peroxide (R02457, EC 1.4.3.3). Catalysed by D-amino-acid oxidase: 120831316.
* D-Arginine => 5-Guanidino-2-oxopentanoate. D-Arginine + H2O + Oxygen <=> 5-Guanidino-2-oxopentanoate + Ammonia + Hydrogen peroxide (R02923, EC 1.4.3.3). Catalysed by D-amino-acid oxidase: 120831316.
* D-Aspartate => Oxaloacetate. D-Aspartate + H2O + Oxygen <=> Oxaloacetate + Ammonia + Hydrogen peroxide (R00359, EC 1.4.3.1). Catalysed by D-aspartate oxidase: ddo (120833285).
* D-Glutamine => D-Glutamate. D-Glutamine + H2O <=> D-Glutamate + Ammonia (R01579, EC 3.5.1.2). Catalysed by glutaminase: 120826653, 120829699, glsb (120834094), gls2b (120834583).
* D-Glutamate => 5-Oxo-D-proline. D-Glutamate <=> 5-Oxo-D-proline + H2O (R01583, EC 4.2.1.48). Catalysed by D-glutamate cyclase: dglucy (120833002).
* D-Serine <=> Pyruvate. D-Serine <=> Pyruvate + Ammonia (R00221, EC 4.3.1.18). Catalysed by D-serine ammonia-lyase: zgc:162816 (120816031).
* D-Proline => 1-Pyrroline-2-carboxylate. D-Proline + Oxygen <=> 1-Pyrroline-2-carboxylate + Hydrogen peroxide (R02894, EC 1.4.3.3). Catalysed by D-amino-acid oxidase: 120831316.

The pathway described above: D-Amino acid metabolism - Gasterosteus aculeatus (three-spined stickleback)
KEGG pathway gat00470
Class: Metabolism > Metabolism of other amino acids
